IL17B
Organism: Canis lupus familiaris

Receptors in cell-cell communication lists:
IL17RB: listed by ConnectomeDB2025; inferred from the human pair; PMID 10749887